L-lysine biosynthesis via DAP pathway in Pseudogymnoascus verrucosus

Class: Amino-acid biosynthesis. Proteins placed by automatic annotation (unreviewed entries).

Sub-pathway: (S)-tetrahydrodipicolinate from L-aspartate
Step 2 of 4: aspartate-semialdehyde dehydrogenase (EC 1.2.1.11). Genes: VE01_02572 (A0A1B8GTX4)
  L-aspartate 4-semialdehyde + phosphate + NADP(+) = 4-phospho-L-aspartate + NADPH + H(+) [RHEA:24284]
